Regulon: Sevir.6G053100 targets
Species: Setaria viridis
Database: PlantRegMap
Method: promoter scan with the factor's binding motif, no further support

Genes with the motif in their promoter (348):
Sevir.1G014900, Sevir.1G018300, Sevir.1G021300, Sevir.1G060800, Sevir.1G078400, Sevir.1G078500, Sevir.1G085000, Sevir.1G142800, Sevir.1G159600, Sevir.1G173700, Sevir.1G192500, Sevir.1G206800, Sevir.1G207600, Sevir.1G210600, Sevir.1G230800, Sevir.1G236800, Sevir.1G242200, Sevir.1G246000, Sevir.1G287200, Sevir.1G287300, Sevir.1G287400, Sevir.1G289600, Sevir.1G290000, Sevir.1G299400, Sevir.1G314000,
Sevir.1G330500, Sevir.1G349500, Sevir.1G371100, Sevir.2G010800, Sevir.2G021700, Sevir.2G024800, Sevir.2G025300, Sevir.2G035700, Sevir.2G037000, Sevir.2G056500, Sevir.2G081000, Sevir.2G109200, Sevir.2G111100, Sevir.2G115400, Sevir.2G135000, Sevir.2G142300, Sevir.2G145300, Sevir.2G149800, Sevir.2G157700, Sevir.2G166000, Sevir.2G170400, Sevir.2G208600, Sevir.2G210700, Sevir.2G214300, Sevir.2G214600,
Sevir.2G222200, Sevir.2G230000, Sevir.2G242700, Sevir.2G242800, Sevir.2G256300, Sevir.2G259400, Sevir.2G273400, Sevir.2G275100, Sevir.2G281700, Sevir.2G283300, Sevir.2G285200, Sevir.2G289500, Sevir.2G296600, Sevir.2G299400, Sevir.2G315500, Sevir.2G322300, Sevir.2G326100, Sevir.2G335000, Sevir.2G336900, Sevir.2G357700, Sevir.2G373400, Sevir.2G390300, Sevir.2G394300, Sevir.2G402000, Sevir.2G408400,
Sevir.2G414500, Sevir.2G428200, Sevir.2G433400, Sevir.2G434400, Sevir.2G445200, Sevir.2G450100, Sevir.2G451700, Sevir.3G017500, Sevir.3G017900, Sevir.3G018000, Sevir.3G022800, Sevir.3G033000, Sevir.3G040000, Sevir.3G041300, Sevir.3G045500, Sevir.3G048400, Sevir.3G050600, Sevir.3G052000, Sevir.3G064200, Sevir.3G067700, Sevir.3G082300, Sevir.3G089800, Sevir.3G096100, Sevir.3G111500, Sevir.3G122300,
Sevir.3G150900, Sevir.3G154600, Sevir.3G155600, Sevir.3G162500, Sevir.3G173600, Sevir.3G176900, Sevir.3G186100, Sevir.3G194800, Sevir.3G210300, Sevir.3G249000, Sevir.3G249800, Sevir.3G262200, Sevir.3G267500, Sevir.3G267700, Sevir.3G271800, Sevir.3G277500, Sevir.3G295900, Sevir.3G321300, Sevir.3G327300, Sevir.3G329400, Sevir.3G333000, Sevir.3G337400, Sevir.3G339300, Sevir.3G357200, Sevir.3G364500,
Sevir.3G371500, Sevir.3G372500, Sevir.3G382500, Sevir.3G387000, Sevir.3G389300, Sevir.3G398700, Sevir.3G398800, Sevir.3G408900, Sevir.4G034400, Sevir.4G034900, Sevir.4G036200, Sevir.4G036900, Sevir.4G037400, Sevir.4G037700, Sevir.4G046600, Sevir.4G058100, Sevir.4G076500, Sevir.4G078800, Sevir.4G080200, Sevir.4G089100, Sevir.4G095300, Sevir.4G104000, Sevir.4G115000, Sevir.4G116200, Sevir.4G120500,
Sevir.4G123400, Sevir.4G176200, Sevir.4G189500, Sevir.4G197300, Sevir.4G198300, Sevir.4G209900, Sevir.4G212600, Sevir.4G219400, Sevir.4G258600, Sevir.4G262600, Sevir.4G273700, Sevir.4G274500, Sevir.4G286800, Sevir.5G014200, Sevir.5G014300, Sevir.5G019200, Sevir.5G037000, Sevir.5G038500, Sevir.5G038900, Sevir.5G046100, Sevir.5G046900, Sevir.5G053300, Sevir.5G055400, Sevir.5G084400, Sevir.5G146600,
Sevir.5G171100, Sevir.5G174000, Sevir.5G177100, Sevir.5G179100, Sevir.5G180800, Sevir.5G183900, Sevir.5G185000, Sevir.5G188300, Sevir.5G217000, Sevir.5G222300, Sevir.5G224100, Sevir.5G226200, Sevir.5G228000, Sevir.5G228600, Sevir.5G229200, Sevir.5G267800, Sevir.5G271600, Sevir.5G284300, Sevir.5G290300, Sevir.5G332200, Sevir.5G333800, Sevir.5G337200, Sevir.5G342500, Sevir.5G344900, Sevir.5G373400,
Sevir.5G386700, Sevir.5G389900, Sevir.5G439500, Sevir.5G451500, Sevir.5G455900, Sevir.5G465700, Sevir.5G468000, Sevir.5G468500, Sevir.5G474200, Sevir.5G475300, Sevir.6G010500, Sevir.6G023300, Sevir.6G025500, Sevir.6G058300, Sevir.6G067600, Sevir.6G089400, Sevir.6G092500, Sevir.6G094300, Sevir.6G104400, Sevir.6G117200, Sevir.6G136000, Sevir.6G138100, Sevir.6G144000, Sevir.6G164400, Sevir.6G167700,
Sevir.6G175400, Sevir.6G183100, Sevir.6G212200, Sevir.6G221700, Sevir.6G227100, Sevir.6G231900, Sevir.6G239000, Sevir.6G241100, Sevir.6G241900, Sevir.6G257000, Sevir.7G001900, Sevir.7G004200, Sevir.7G006000, Sevir.7G014800, Sevir.7G019600, Sevir.7G020200, Sevir.7G023500, Sevir.7G031700, Sevir.7G035900, Sevir.7G040200, Sevir.7G048800, Sevir.7G050200, Sevir.7G073300, Sevir.7G073600, Sevir.7G080000,
Sevir.7G081300, Sevir.7G096200, Sevir.7G130400, Sevir.7G130800, Sevir.7G133000, Sevir.7G135800, Sevir.7G156300, Sevir.7G161300, Sevir.7G172800, Sevir.7G177300, Sevir.7G183800, Sevir.7G184000, Sevir.7G193300, Sevir.7G196900, Sevir.7G213700, Sevir.7G224700, Sevir.7G229300, Sevir.7G261700, Sevir.7G285700, Sevir.7G287900, Sevir.7G288000, Sevir.7G302300, Sevir.7G308600, Sevir.7G310400, Sevir.7G312800,
Sevir.7G331300, Sevir.8G026700, Sevir.8G061400, Sevir.8G071000, Sevir.8G074500, Sevir.8G077000, Sevir.8G078800, Sevir.8G080200, Sevir.8G086500, Sevir.8G089400, Sevir.8G130400, Sevir.8G169900, Sevir.8G172800, Sevir.8G173700, Sevir.8G180100, Sevir.8G233000, Sevir.8G251700, Sevir.9G004900, Sevir.9G054100, Sevir.9G057800, Sevir.9G075500, Sevir.9G078700, Sevir.9G085800, Sevir.9G094400, Sevir.9G117200,
Sevir.9G136000, Sevir.9G152500, Sevir.9G152600, Sevir.9G166600, Sevir.9G204300, Sevir.9G221400, Sevir.9G235200, Sevir.9G238800, Sevir.9G260700, Sevir.9G269200, Sevir.9G272300, Sevir.9G276400, Sevir.9G278500, Sevir.9G282600, Sevir.9G299100, Sevir.9G309100, Sevir.9G348800, Sevir.9G350400, Sevir.9G351800, Sevir.9G359800, Sevir.9G371200, Sevir.9G373500, Sevir.9G382900, Sevir.9G383100, Sevir.9G398200,
Sevir.9G410100, Sevir.9G410700, Sevir.9G413300, Sevir.9G443900, Sevir.9G452900, Sevir.9G457200, Sevir.9G459000, Sevir.9G468600, Sevir.9G473800, Sevir.9G476100, Sevir.9G500500, Sevir.9G503900, Sevir.9G512900, Sevir.9G517900, Sevir.9G571800, Sevir.9G575300, Sevir.J004700, Sevir.J005300, Sevir.J005500, Sevir.J008100, Sevir.J010500, Sevir.J014200, Sevir.J015600
